# Mismatch repair - Notechis scutatus (mainland tiger snake)
KEGG pathway nss03430
Organism: Notechis scutatus (mainland tiger snake) (Eukaryotes > Animals > Reptiles > Squamata)
The steps and any description are KEGG's general ones. This genome's genes are matched to them by orthology.
Class: Genetic Information Processing > Replication and repair

DNA mismatch repair (MMR) is a highly conserved biological pathway that plays a key role in maintaining genomic stability. MMR corrects DNA mismatches generated during DNA replication, thereby preventing mutations from becoming permanent in dividing cells. MMR also suppresses homologous recombination and was recently shown to play a role in DNA damage signaling. Defects in MMR are associated with genome-wide instability, predisposition to certain types of cancer including HNPCC, resistance to certain chemotherapeutic agents, and abnormalities in meiosis and sterility in mammalian systems. The Escherichia coli MMR pathway has been extensively studied and is well characterized. In E. coli, the mismatch-activated MutS-MutL-ATP complex licenses MutH to incise the nearest unmethylated GATC sequence. UvrD and an exonuclease generate a gap. This gap is filled by pol III and DNA ligase. The GATC sites are then methylated by Dam. Several human MMR proteins have been identified based on their homology to E. coli MMR proteins. These include human homologs of MutS and MutL. Although E. coli MutS and MutL proteins are homodimers, human MutS and MutL homologs are heterodimers. The role of hemimethylated dGATC sites as a signal for strand discrimination is not conserved from E. coli to human. Human MMR is presumed to be nick-directed in vivo, and is thought to discriminate daughter and template strands using a strand-specific nick.

Genes:
* POLD1 (113413398): DNA polymerase delta catalytic subunit isoform X1 [K02327; EC 2.7.7.7]
* POLD2 (113414412): DNA polymerase delta subunit 2 [K02328]
* SSBP1 (113432847): single-strand DNA-binding protein [K03111]
* 113429086: DNA polymerase delta subunit 3-like [K03504]
* POLD3 (113429101): DNA polymerase delta subunit 3-like [K03504]
* 113429107: DNA polymerase delta subunit 3-like [K03504]
* POLD4 (113428678): DNA polymerase delta subunit 4 [K03505]
* PCNA (113426946): proliferating cell nuclear antigen [K04802]
* MLH1 (113419909): DNA mismatch repair protein MLH1 [K08734]
* MSH2 (113423350): DNA mismatch repair protein MSH2 [K08735]
* MSH3 (113414837): DNA mismatch repair protein MSH3 [K08736]
* MSH6 (113423359): DNA mismatch repair protein MSH6 [K08737]
* MLH3 (113410037): DNA mismatch repair protein MLH3 [K08739]
* RPA2 (113419865): replication factor A2 [K10739]
* RPA3 (113418741): replication factor A3 [K10740]
* EXO1 (113413232): exonuclease 1 [K10746; EC 3.1.-.-]
* LIG1 (113423021): DNA ligase 1 isoform X1 [K10747; EC 6.5.1.1, 6.5.1.6, 6.5.1.7]
* RFC1 (113417105): replication factor C subunit 1 [K10754]
* RFC2 (113415125): replication factor C subunit 2 [K10755]
* RFC4 (113422710): replication factor C subunit 4 [K10755]
* RFC3 (113416882): replication factor C subunit 3 [K10756]
* RFC5 (113423111): replication factor C subunit 5 [K10756]
* PMS2 (113425283): DNA mismatch repair protein PMS2 [K10858]
